EMBL GEMs Tenacibaculum maritimum NBRC 15946 NCIMB 2154: Glycolysis / Gluconeogenesis
Organism: Tenacibaculum maritimum NBRC 15946 NCIMB 2154
17 reactions and 18 genes.
The model file names no subsystems; reactions are grouped by the subsystem or pathway that their identifiers have in BiGG, VMH, KEGG or MetaCyc, so a group may be only a fragment of its pathway.

reaction | equation | compartment | EC | gene rule | PMID
ALCD2y: Alcohol dehydrogenase (ethanol, NADP) | Ethanol + Nicotinamide adenine dinucleotide phosphate ⇌ Acetaldehyde + H+ + Nicotinamide adenine dinucleotide phosphate - reduced | cytosol | 1.1.1.1, 1.1.1.184, 1.1.1.2 | WP_024739891.1 | -
ENO: Enolase | D-Glycerate 2-phosphate ⇌ H2O + Phosphoenolpyruvate | cytosol | 4.2.1.11 | WP_024740639.1 | -
PYK: Pyruvate kinase | ADP + H+ + Phosphoenolpyruvate → ATP + Pyruvate | cytosol | 2.7.1.40 | WP_024740041.1 or WP_024740044.1 | -
GCCc: Glycine-cleavage complex | Nicotinamide adenine dinucleotide + Dihydrolipolprotein → H+ + Nicotinamide adenine dinucleotide - reduced + Lipoylprotein | cytosol | 1.8.1.4 | WP_024741816.1 | -
HEX1: Hexokinase (D-glucose:ATP) | ATP + D-Glucose → ADP + D-Glucose 6-phosphate + H+ | cytosol | 2.7.1.2 | - | -
PGI: Glucose-6-phosphate isomerase | D-Glucose 6-phosphate ⇌ D-Fructose 6-phosphate | cytosol | 5.3.1.9 | WP_024740326.1 | -
PFK: Phosphofructokinase | ATP + D-Fructose 6-phosphate → ADP + D-Fructose 1,6-bisphosphate + H+ | cytosol | 2.7.1.11 | WP_024741616.1 | -
FBA: Fructose-bisphosphate aldolase | D-Fructose 1,6-bisphosphate ⇌ Dihydroxyacetone phosphate + Glyceraldehyde 3-phosphate | cytosol | 4.1.2.13 | WP_024742185.1 | -
TPI: Triose-phosphate isomerase | Dihydroxyacetone phosphate ⇌ Glyceraldehyde 3-phosphate | cytosol | 5.3.1.1 | WP_024740387.1 or WP_024741080.1 | -
GAPD: Glyceraldehyde-3-phosphate dehydrogenase | Glyceraldehyde 3-phosphate + Nicotinamide adenine dinucleotide + Phosphate ⇌ 3-Phospho-D-glyceroyl phosphate + H+ + Nicotinamide adenine dinucleotide - reduced | cytosol | 1.2.1.59 | WP_024739947.1 or WP_024741617.1 | -
PGK: Phosphoglycerate kinase | 3-Phospho-D-glycerate + ATP ⇌ 3-Phospho-D-glyceroyl phosphate + ADP | cytosol | 2.7.2.3 | WP_024741080.1 | -
FBP: Fructose-bisphosphatase | D-Fructose 1,6-bisphosphate + H2O → D-Fructose 6-phosphate + Phosphate | cytosol | 3.1.3.11 | WP_024741086.1 | -
PEPCK_re: PEPCK re | GTP + Oxaloacetate → CO2 + GDP + Phosphoenolpyruvate | cytosol | 4.1.1.32 | WP_024741952.1 | -
PGM: Phosphoglycerate mutase | D-Glycerate 2-phosphate ⇌ 3-Phospho-D-glycerate | cytosol | 5.4.2.12 | WP_024740111.1 or WP_024741925.1 | -
GLCP: Glycogen phosphorylase | Glycogen + Phosphate → D-Glucose 1-phosphate | cytosol | - | - | -
GLGC: Glucose-1-phosphate adenylyltransferase | ATP + D-Glucose 1-phosphate + H+ → ADPglucose + Diphosphate | cytosol | 2.7.7.27 | - | -
GLCS1: Glycogen synthase (ADPGlc) | ADPglucose → ADP + Glycogen + H+ | cytosol | 2.4.1.21 | WP_024742078.1 or WP_038025442.1 | -